78355.7 (emmamglass/ProbioticsAndWomensHealth): Biosynthesis of vancomycin group antibiotics
Organism: Streptomyces somaliensis
4 reactions and 3 genes.
The model file names no subsystems; reactions are grouped by the subsystem or pathway that their identifiers have in BiGG, VMH, KEGG or MetaCyc, so a group may be only a fragment of its pathway.
The model names genes by KEGG entries, such as sky:D0C37_28250. These are probably homologs, not this organism's own genes.

- 3,5-Dihydroxyphenylglyoxylate + Pyridoxamine phosphate <-> 3,5-Dihydroxy-phenylglycine + Pyridoxal phosphate in the cytosol. rxn04483, encoded by sky:D0C37_28250.
- (S)-4-Hydroxymandelate + FMN <-> 4-Hydroxybenzoylformate + FMNH2 in the cytosol. rxn04482, encoded by sky:D0C37_28255.
- L-Tyrosine + 4-Hydroxybenzoylformate <-> L-4-Hydroxyphenylglycine + p-hydroxyphenylpyruvate in the cytosol. rxn04475 (EC 2.6.1.103), encoded by sky:D0C37_28250.
- O2 + p-hydroxyphenylpyruvate -> CO2 + (S)-4-Hydroxymandelate in the cytosol. 4-Hydroxyphenylpyruvate:Oxygen Oxidoreductase (Decarboxylating) (EC 1.13.11.46), encoded by sky:D0C37_28235.

Genes: sky:D0C37_28255, sky:D0C37_28250, sky:D0C37_28235